Biotin biosynthesis in Malonomonas rubra DSM 5091

Class: Cofactor biosynthesis. Proteins placed by automatic annotation (unreviewed entries).

Sub-pathway: 7,8-diaminononanoate from 8-amino-7-oxononanoate (SAM route)
Step 1 of 1: adenosylmethionine--8-amino-7-oxononanoate transaminase (EC 2.6.1.62). Genes: bioA (SAMN02745165_02402, A0A1M6JD54)
  (8S)-8-amino-7-oxononanoate + S-adenosyl-L-methionine = S-adenosyl-4-methylsulfanyl-2-oxobutanoate + (7R,8S)-7,8-diammoniononanoate [RHEA:16861]

Sub-pathway: biotin from 7,8-diaminononanoate
Step 1 of 2: dethiobiotin synthase (EC 6.3.3.3). Genes: bioD (SAMN02745165_00077, A0A1M6B8H5)
  (7R,8S)-7,8-diammoniononanoate + CO2 + ATP = (4R,5S)-dethiobiotin + ADP + phosphate + 3 H(+) [RHEA:15805]
  (7R,8S)-8-amino-7-(carboxyamino)nonanoate + ATP = (4R,5S)-dethiobiotin + ADP + phosphate + H(+) [RHEA:63684]
Step 2 of 2: biotin synthase (EC 2.8.1.6). Genes: bioB (SAMN02745165_00076, A0A1M6B8E4)
  (4R,5S)-dethiobiotin + (sulfur carrier)-SH + 2 reduced [2Fe-2S]-[ferredoxin] + 2 S-adenosyl-L-methionine = (sulfur carrier)-H + biotin + 2 5'-deoxyadenosine + 2 L-methionine + 2 oxidized [2Fe-2S]-[ferredoxin] [RHEA:22060]

Not placed at a step:
Member: malonyl-[acyl-carrier protein] O-methyltransferase (EC 2.1.1.197). Genes: bioC (SAMN02745165_00096, A0A1M6BAA6)
  malonyl-[ACP] + S-adenosyl-L-methionine = malonyl-[ACP] methyl ester + S-adenosyl-L-homocysteine [RHEA:17105]
Member: 8-amino-7-oxononanoate synthase (EC 2.3.1.47). Genes: SAMN02745165_00098 (A0A1M6BAD8)
  6-carboxyhexanoyl-[ACP] + L-alanine + H(+) = (8S)-8-amino-7-oxononanoate + holo-[ACP] + CO2 [RHEA:42288]
